A KEGG organism pathway
Organism: Stieleria bergensis SV_7m_r (Prokaryotes > Bacteria > Planctomycetota > Pirellulales)
Genes are placed on KEGG's reference pathway by orthology. The organism may not use every step.
Only part of this genome's gene assignments is listed here.

Reactions
  (2S,4S)-4-Hydroxy-2,3,4,5-tetrahydrodipicolinate => 2,3,4,5-Tetrahydrodipicolinate. 2,3,4,5-Tetrahydrodipicolinate + NAD+ + H2O <=> (2S,4S)-4-Hydroxy-2,3,4,5-tetrahydrodipicolinate + NADH + H+ (R04198, EC 1.17.1.8). Catalysed by 4-hydroxy-tetrahydrodipicolinate reductase: dapB (SV7mr_08780).
  (2S,4S)-4-Hydroxy-2,3,4,5-tetrahydrodipicolinate => 2,3,4,5-Tetrahydrodipicolinate. 2,3,4,5-Tetrahydrodipicolinate + NADP+ + H2O <=> (2S,4S)-4-Hydroxy-2,3,4,5-tetrahydrodipicolinate + NADPH + H+ (R04199, EC 1.17.1.8). Catalysed by 4-hydroxy-tetrahydrodipicolinate reductase: dapB.

The pathway described above: Lysine biosynthesis - Stieleria bergensis SV_7m_r
KEGG pathway sber00300
Class: Metabolism > Amino acid metabolism
